L-tyrosine degradation I

Organism: Capsicum annuum
Source: CannuumCyc enzyme list, placed on PMN pathways by enzyme name (computationally predicted pathway/genome database)

Identifier: TYRFUMCAT-PWY
Synonyms: tyrosine fumarate catabolism
Pathway class: L-tyrosine Degradation
Evidence in the reference record: computational

Summary (from the reference record of this pathway):
This pathway of L-tyrosine degradation has been characterized in mammals, some bacteria, and the fungi Aspergillus nidulans and Aspergillus fumigatus [PMID 9734339, 7568087, 15262943, 19028908] and reviewed in [PMID 15581571] and [PMID 11567547]. L-Phenylalanine degradation shares this pathway after its initial hydroxylation to L-tyrosine (see MetaCyc pathway L-phenylalanine degradation I (aerobic)). Aspergillus nidulans also degrades phenylacetate via 2-hydroxyphenylacetate to homogentisate using this pathway [PMID 7673153]. The pathway ends in intermediates of central metabolism, as indicated by the pathway links. Deficiencies of enzymes in this pathway have been associated with several human genetic disorders (as indicated in the comments for the individual enzymes in this pathway). Homogentisate is a central intermediate. In addition to being further catabolized, it can also be a biosynthetic precursor for melanins (in [PMID 8071207]), and is used by higher plants in the biosynthesis of plastoquinone and tocopherols (in [PMID 15157070] and reviewed in [PMID 15581571]) (see MetaCyc pathways plastoquinol-9 biosynthesis I and vitamin E biosynthesis (tocopherols)).

This pathway does not occur in Escherichia coli and Salmonella, which cannot utilize L-tyrosine as a carbon and energy source (McFall, E. and Newman E. G. in [Neidhardt87]). The pathway is also lacking in the yeast Saccharomyces cerevisiae which uses a limited number of carbon sources for growth, but can use most amino acids as sole nitrogen source (in [PMID 15933030]) (see MetaCyc pathways L-phenylalanine degradation II (anaerobic) and L-phenylalanine degradation III).

A variation of this pathway has been reported in some Gram positive bacteria that can degrade L-tyrosine via 2,5-dihydroxyphenylacetate (homoprotocatechuate), rather than homogentisate, to pyruvate and succinate [PMID 931949, 20216]. Another variation has been shown in the gram positive bacterium Nocardia sp. 239 which can degrade L-tyrosine to homogentisate via p-hydroxyphenylpyruvate, p-hydroxyphenylacetaldehyde, and p-hydroxyphenylacetate. D- and L-phenylalanine were similarly degraded by this organism via the corresponding non-hydroxylated compounds [deBoer88a]. There is also evidence that the yeast Yarrowia lipolytica can degrade tyrosine to homogentisate through these intermediates [PMID 11472920]. Among the archaea, however, there is little information regarding aromatic amino acid degradation, even in the well studied hyperthermophile Pyrococcus furiosus (in [PMID 15803651]), although a preliminary pathway has been proposed [PMID 8206994].

Reaction steps:
1. L-tyrosine + 2-oxoglutarate <=> 3-(4-hydroxyphenyl)pyruvate + L-glutamate (EC 2.6.1.1, 2.6.1.57, 2.6.1.5, 2.6.1.27; TYROSINE-AMINOTRANSFERASE-RXN)
   enzyme: tyrosine aminotransferase, encoded by CA10g01500, CA10g02940, CA12g15660, CA12g18900, CA04g23750, CA00g64440, CA01g30770, CA00g92630, CA03g34590, CA06g10440, CA07g14230, CA07g14240, CA07g14280, CA07g14290
2. 3-(4-hydroxyphenyl)pyruvate + dioxygen => CO2 + homogentisate (EC 1.13.11.27; 4-HYDROXYPHENYLPYRUVATE-DIOXYGENASE-RXN)
   enzyme: 4-hydroxyphenylpyruvate dioxygenase, encoded by CA05g10430, CA05g10440
3. dioxygen + homogentisate => H+ + 4-maleyl-acetoacetate (EC 1.13.11.5; HOMOGENTISATE-12-DIOXYGENASE-RXN)
   enzyme: homogentisate oxygenase, encoded by CA00g19890
4. 4-maleyl-acetoacetate => 4-fumaryl-acetoacetate (EC 5.2.1.2; MALEYLACETOACETATE-ISOMERASE-RXN)
   no enzyme is linked to this step in the database
5. 4-fumaryl-acetoacetate + H2O => fumarate + acetoacetate + H+ (EC 3.7.1.2; FUMARYLACETOACETASE-RXN)
   enzyme: fumarylacetoacetate hydrolase, encoded by CA12g01110, CA05g01570

Genes (19): CA10g01500, CA10g02940, CA12g15660, CA12g18900, CA04g23750, CA00g64440, CA01g30770, CA00g92630, CA03g34590, CA06g10440, CA07g14230, CA07g14240, CA07g14280, CA07g14290, CA05g10430, CA05g10440, CA00g19890, CA12g01110, CA05g01570
